GDP-L-fucose biosynthesis via de novo pathway in Pseudoatta argentina

Class: Nucleotide-sugar biosynthesis. Proteins placed by automatic annotation (unreviewed entries).

Other members. Genes: Gmer (G6Z78_0004548, A0A836ECS0), Gmd (G6Z78_0007206, A0A836FLY5)
